MapMan bin: Carbohydrate metabolism > nucleotide sugar biosynthesis > UDP-N-acetylglucosamine biosynthesis > de novo biosynthesis > glucosamine 6-phosphate N-acetyltransferase
Species: Manihot esculenta
Database: MapMan bin assignment (MapMan store resource 540)
Identifier: 3.13.9.1.2
Parent bin: Carbohydrate metabolism > nucleotide sugar biosynthesis > UDP-N-acetylglucosamine biosynthesis > de novo biosynthesis

Genes assigned to this bin (1):
- LOC110621759 (glucosamine 6-phosphate N-acetyltransferase)
